Tricarboxylic acid cycle in Malassezia sympodialis ATCC 42132

Class: Carbohydrate metabolism. Proteins placed by automatic annotation (unreviewed entries).

Sub-pathway: succinate from succinyl-CoA (ligase route)
Step 1 of 1: succinate--CoA ligase (ADP-forming) (EC 6.2.1.5). Genes: LSC2 (MSYG_4407, M5EBZ1), LSC1 (MSYG_2982, A0A1M8A816)
  succinate + ATP + CoA = succinyl-CoA + ADP + phosphate [RHEA:17661]

Sub-pathway: fumarate from succinate (eukaryal route)
Step 1 of 1: succinate dehydrogenase (EC 1.3.5.1). Genes: SDH2 (MSYG_4472, M5ECL6), SDH1 (MSYG_3299, A0A1M8A927)
  a quinone + succinate = fumarate + a quinol [RHEA:40523]
